SCAF1: predicted functional interactions
Reactome functional interaction network. Organism: Homo sapiens.

- SCAF1 has a predicted functional interaction (classifier score) with DHX8 (0.91), PNN (0.91), RALY (0.91), RNGTT (0.91), SRSF3 (0.91), SYMPK (0.89).